Organism: Durio zibethinus
Source: MapMan bin assignment (PLAZA 5.0)

Subgroup 1 (11):
Duzib248G0858, Duzib128G0991, Duzib147G0554, Duzib138G1848, Duzib093G1433, Duzib133G1561, Duzib170G0841, Duzib268G0213, Duzib213G0566, Duzib138G0141, Duzib235G1472

LRR-X families (33):
Duzib268G1864, Duzib106G1202, Duzib268G0984, Duzib264G0416, Duzib093G2235, Duzib093G0312, Duzib211G0176, Duzib205G0530, Duzib128G1383, Duzib147G1345, Duzib177G1182, Duzib264G0801, Duzib235G0711, Duzib251G0821, Duzib084G0520, Duzib138G0138, Duzib133G0296, Duzib205G1047, Duzib147G1056, Duzib084G0626, Duzib251G0373, Duzib116G0383, Duzib192G0165, Duzib268G0014, Duzib106G0112,
Duzib116G0477, Duzib187G1120, Duzib041G0017, Duzib251G0075, Duzib213G0677, Duzib248G0812, Duzib151G0414, Duzib068G1153

Subgroup 3 (50):
Duzib041G0300, Duzib041G0350, Duzib041G0705, Duzib041G0787, Duzib052G0588, Duzib068G0592, Duzib084G0549, Duzib093G0026, Duzib093G0728, Duzib093G0912, Duzib093G2090, Duzib093G2103, Duzib106G1346, Duzib116G0141, Duzib116G0435, Duzib116G0572, Duzib116G0647, Duzib116G0722, Duzib128G0624, Duzib132G0337, Duzib132G1007, Duzib132G1037, Duzib132G1157, Duzib133G0484, Duzib138G0590,
Duzib138G0670, Duzib147G0045, Duzib147G0869, Duzib151G0440, Duzib160G0062, Duzib168G1584, Duzib168G2391, Duzib177G0302, Duzib177G1029, Duzib177G1187, Duzib187G1096, Duzib187G1170, Duzib187G1722, Duzib205G0245, Duzib205G1389, Duzib211G0226, Duzib212G0600, Duzib212G0815, Duzib213G0426, Duzib235G1298, Duzib248G0329, Duzib248G0773, Duzib248G1143, Duzib264G0414, Duzib268G0065

Subgroup 4 (110):
Duzib107G0002, Duzib114G0651, Duzib213G0237, Duzib205G0613, Duzib268G0042, Duzib041G0507, Duzib033G0001, Duzib268G1693, Duzib023G0003, Duzib114G0650, Duzib106G0619, Duzib205G1345, Duzib114G0417, Duzib268G1782, Duzib114G0497, Duzib268G1862, Duzib114G0692, Duzib041G0332, Duzib114G0577, Duzib235G0178, Duzib235G0169, Duzib114G0952, Duzib106G1955, Duzib205G1748, Duzib264G0468,
Duzib068G0974, Duzib106G0421, Duzib138G1523, Duzib084G0873, Duzib133G0647, Duzib235G0901, Duzib114G0633, Duzib114G0687, Duzib106G1067, Duzib128G0293, Duzib106G0336, Duzib213G1008, Duzib057G0003, Duzib268G0187, Duzib138G0441, Duzib114G0295, Duzib110G0001, Duzib211G0445, Duzib093G1155, Duzib160G0341, Duzib151G1163, Duzib093G0487, Duzib116G0961, Duzib041G0509, Duzib114G0080,
Duzib263G0002, Duzib114G0736, Duzib270G0001, Duzib106G1180, Duzib093G0701, Duzib218G0001, Duzib114G0536, Duzib213G0562, Duzib268G0098, Duzib106G0496, Duzib213G1062, Duzib168G1210, Duzib114G0346, Duzib156G0003, Duzib133G0228, Duzib133G1149, Duzib179G0002, Duzib106G1339, Duzib235G1536, Duzib219G0004, Duzib114G0022, Duzib114G0322, Duzib114G0384, Duzib147G1578, Duzib268G1794,
Duzib160G0797, Duzib168G0325, Duzib138G1401, Duzib106G1421, Duzib268G0591, Duzib106G1448, Duzib151G0329, Duzib268G1705, Duzib093G1571, Duzib264G0028, Duzib268G1737, Duzib192G0383, Duzib114G0740, Duzib114G0576, Duzib114G0376, Duzib114G0272, Duzib114G0939, Duzib105G0001, Duzib197G0001, Duzib106G0488, Duzib114G0587, Duzib114G1028, Duzib115G0004, Duzib115G0006, Duzib106G2045,
Duzib114G0760, Duzib116G0296, Duzib114G0660, Duzib264G1242, Duzib133G0320, Duzib268G1087, Duzib263G0001, Duzib114G0881, Duzib151G1108, Duzib211G0329

LRR-XIII families (8):
Duzib084G0899, Duzib068G1061, Duzib068G0258, Duzib205G1105, Duzib268G1034, Duzib150G0716, Duzib187G0762, Duzib205G0034

Subgroup 6 (5):
Duzib041G0656, Duzib248G0644, Duzib116G0704, Duzib132G1069, Duzib093G0404

Subgroup 7 (8):
Duzib138G1026, Duzib147G1210, Duzib147G1339, Duzib150G1059, Duzib168G1136, Duzib248G0696, Duzib264G1034, Duzib268G0444

Subgroup 8 (47):
Duzib052G1090, Duzib068G1122, Duzib084G0034, Duzib084G1175, Duzib106G1536, Duzib114G0627, Duzib114G0771, Duzib128G0869, Duzib132G0309, Duzib138G0511, Duzib138G0607, Duzib138G0778, Duzib138G0873, Duzib138G0948, Duzib138G1347, Duzib138G1447, Duzib138G1505, Duzib138G1517, Duzib138G1768, Duzib138G1834, Duzib147G0517, Duzib147G1058, Duzib150G1140, Duzib151G0025, Duzib151G0354,
Duzib151G0486, Duzib168G2321, Duzib170G0334, Duzib177G0579, Duzib177G0849, Duzib187G0637, Duzib211G0147, Duzib211G0182, Duzib211G0498, Duzib213G0697, Duzib235G1394, Duzib239G0003, Duzib248G0881, Duzib248G1502, Duzib251G0657, Duzib251G0792, Duzib264G0168, Duzib264G0822, Duzib268G0707, Duzib268G1432, Duzib268G1637, Duzib276G0002

Subgroup 9 (31):
Duzib268G1000, Duzib160G0436, Duzib235G0923, Duzib192G0311, Duzib192G0745, Duzib160G0017, Duzib192G0546, Duzib106G1528, Duzib235G1157, Duzib187G1059, Duzib251G0239, Duzib192G0192, Duzib235G1321, Duzib235G0965, Duzib160G0554, Duzib160G0362, Duzib160G0795, Duzib264G0845, Duzib160G0762, Duzib264G1209, Duzib147G1051, Duzib192G0609, Duzib160G0830, Duzib160G0050, Duzib192G0905,
Duzib192G0587, Duzib235G0818, Duzib251G0633, Duzib205G0204, Duzib160G0331, Duzib160G0634

Subgroup 10 (9):
Duzib133G0068, Duzib177G0260, Duzib235G0549, Duzib138G1859, Duzib138G1416, Duzib133G0714, Duzib168G2301, Duzib264G0832, Duzib150G0918

Subgroup 11 (43):
Duzib052G0154, Duzib052G0553, Duzib052G1187, Duzib093G0102, Duzib093G0104, Duzib093G0114, Duzib093G0296, Duzib093G0759, Duzib093G0825, Duzib093G2132, Duzib093G2221, Duzib106G0037, Duzib106G0226, Duzib106G1546, Duzib106G1635, Duzib114G0888, Duzib128G0440, Duzib128G0813, Duzib128G1646, Duzib132G0568, Duzib132G1172, Duzib133G0014, Duzib133G1005, Duzib138G1199, Duzib147G0475,
Duzib150G0163, Duzib150G1473, Duzib151G0011, Duzib168G1101, Duzib168G1683, Duzib168G2292, Duzib187G0221, Duzib187G0812, Duzib192G0992, Duzib205G0239, Duzib205G1149, Duzib213G0136, Duzib213G1027, Duzib235G0407, Duzib248G0402, Duzib248G1668, Duzib264G0147, Duzib268G1726

Subgroup 12 (24):
Duzib235G0474, Duzib132G0540, Duzib150G1628, Duzib251G0353, Duzib192G0017, Duzib147G0665, Duzib268G1275, Duzib138G0895, Duzib168G0141, Duzib187G0952, Duzib264G0839, Duzib268G1561, Duzib248G0004, Duzib116G0734, Duzib211G0036, Duzib132G1213, Duzib264G0831, Duzib116G0182, Duzib187G0429, Duzib132G0020, Duzib251G0448, Duzib187G0824, Duzib177G1196, Duzib248G1629

Subgroup 13 (8):
Duzib084G1009 Duzib133G1450 Duzib138G0276 Duzib205G0612 Duzib248G0684 Duzib248G0978 Duzib251G0401 Duzib251G0469

Subgroup 14 (23):
Duzib084G0995, Duzib093G1374, Duzib106G0518, Duzib116G0148, Duzib133G0815, Duzib147G0046, Duzib147G0096, Duzib150G1056, Duzib151G1111, Duzib168G0068, Duzib168G0384, Duzib168G1541, Duzib170G0192, Duzib170G0685, Duzib177G0127, Duzib177G0435, Duzib187G0141, Duzib187G1308, Duzib211G0609, Duzib235G0242, Duzib235G1437, Duzib251G0491, Duzib264G0850

Subgroup 15 (15):
Duzib133G1156, Duzib138G1533, Duzib147G0253, Duzib150G1455, Duzib160G0352, Duzib168G0855, Duzib177G1163, Duzib187G0699, Duzib187G1013, Duzib235G1180, Duzib248G1091, Duzib248G1305, Duzib251G0301, Duzib264G0304, Duzib268G0412

Subgroup 16 (5):
Duzib138G0059, Duzib132G0471, Duzib248G0124, Duzib116G0209, Duzib128G1066

G-Lectin families (75):
Duzib235G0672, Duzib235G0560, Duzib041G0182, Duzib268G1517, Duzib041G0728, Duzib213G0731, Duzib116G0044, Duzib235G0460, Duzib170G0817, Duzib116G0346, Duzib116G0106, Duzib205G0819, Duzib116G0598, Duzib128G0722, Duzib170G0290, Duzib170G0950, Duzib235G0674, Duzib213G0153, Duzib168G1793, Duzib213G1015, Duzib133G0732, Duzib248G0968, Duzib052G0031, Duzib213G0293, Duzib235G1458,
Duzib213G0346, Duzib093G1932, Duzib168G1995, Duzib235G1398, Duzib132G0955, Duzib093G0782, Duzib248G0776, Duzib132G0772, Duzib116G0483, Duzib138G0887, Duzib235G0819, Duzib170G0278, Duzib235G0247, Duzib093G1807, Duzib235G0246, Duzib093G0670, Duzib093G0962, Duzib268G0974, Duzib170G0859, Duzib213G0062, Duzib170G0616, Duzib116G0534, Duzib213G0795, Duzib084G0603, Duzib187G0801,
Duzib213G0724, Duzib160G0231, Duzib213G0507, Duzib160G0272, Duzib084G1231, Duzib213G0568, Duzib150G0983, Duzib041G0361, Duzib093G2081, Duzib084G0117, Duzib268G1380, Duzib084G1088, Duzib116G0117, Duzib138G1155, Duzib192G0815, Duzib213G0454, Duzib170G0127, Duzib170G0720, Duzib168G0659, Duzib170G0067, Duzib093G1179, Duzib116G0921, Duzib235G1388, Duzib128G1384, Duzib235G1499

Subgroup 18 (33):
Duzib041G0723, Duzib041G0749, Duzib083G0002, Duzib093G0025, Duzib093G0252, Duzib093G0598, Duzib093G0921, Duzib093G0949, Duzib093G1203, Duzib093G1380, Duzib093G1395, Duzib093G1493, Duzib093G2073, Duzib106G0898, Duzib106G1394, Duzib114G0245, Duzib114G0279, Duzib116G0333, Duzib116G0493, Duzib116G0607, Duzib147G0864, Duzib170G0192, Duzib170G0685, Duzib177G0809, Duzib187G1311,
Duzib212G0054, Duzib212G0126, Duzib212G0397, Duzib212G0713, Duzib212G0725, Duzib212G0794, Duzib212G0825, Duzib268G1540

Subgroup 19 (12):
Duzib116G0920, Duzib170G0371, Duzib268G1091, Duzib106G0978, Duzib114G0330, Duzib114G0278, Duzib128G1672, Duzib128G0662, Duzib211G0363, Duzib106G0055, Duzib151G0818, Duzib168G1958

Subgroup 20 (1):
Duzib132G0516

URK families (6):
Duzib138G1228, Duzib132G0151, Duzib168G1185, Duzib052G0612, Duzib170G0385, Duzib251G0332

Subgroup 22 (61):
Duzib084G0064, Duzib138G0952, Duzib251G0771, Duzib147G1429, Duzib205G0333, Duzib170G1138, Duzib251G0709, Duzib251G0868, Duzib128G0408, Duzib128G0695, Duzib168G0504, Duzib248G1375, Duzib192G0331, Duzib235G1488, Duzib128G0476, Duzib132G0155, Duzib138G0320, Duzib068G0154, Duzib248G1647, Duzib068G0968, Duzib264G1206, Duzib114G0285, Duzib160G0585, Duzib151G0435, Duzib068G0670,
Duzib264G0199, Duzib093G2035, Duzib052G1210, Duzib168G0904, Duzib114G0025, Duzib187G1091, Duzib205G0252, Duzib093G0716, Duzib264G0105, Duzib187G1834, Duzib187G1354, Duzib093G1126, Duzib128G0447, Duzib187G1814, Duzib235G1034, Duzib084G1423, Duzib248G0780, Duzib150G0857, Duzib068G1348, Duzib133G1315, Duzib205G0729, Duzib205G1822, Duzib093G2155, Duzib116G0902, Duzib150G1117,
Duzib268G0069, Duzib168G1005, Duzib268G0858, Duzib168G2135, Duzib068G0942, Duzib168G0957, Duzib160G0070, Duzib138G0921, Duzib147G0716, Duzib114G0284, Duzib128G0585

Subgroup 23 (73):
Duzib264G0223, Duzib151G1093, Duzib187G1474, Duzib084G0559, Duzib187G0866, Duzib268G1625, Duzib235G1532, Duzib084G0861, Duzib128G1332, Duzib211G0636, Duzib168G1234, Duzib168G1261, Duzib248G1678, Duzib147G0105, Duzib151G1078, Duzib168G1162, Duzib192G1011, Duzib150G1047, Duzib132G0900, Duzib264G0049, Duzib212G0667, Duzib138G0264, Duzib192G1025, Duzib168G2132, Duzib251G0440,
Duzib093G0579, Duzib052G0626, Duzib168G2297, Duzib133G1036, Duzib268G0603, Duzib212G0430, Duzib251G0649, Duzib177G0358, Duzib116G0174, Duzib116G0258, Duzib205G0022, Duzib132G0663, Duzib147G1026, Duzib068G0445, Duzib068G0966, Duzib106G1238, Duzib187G0548, Duzib264G1007, Duzib052G0109, Duzib168G1310, Duzib151G1094, Duzib248G0200, Duzib147G0370, Duzib068G0211, Duzib138G1668,
Duzib264G0470, Duzib093G1551, Duzib212G0535, Duzib213G0566, Duzib128G0860, Duzib235G1013, Duzib133G0780, Duzib212G0242, Duzib187G0545, Duzib170G0259, Duzib170G0841, Duzib150G1260, Duzib147G0605, Duzib160G0922, Duzib116G0793, Duzib248G1399, Duzib106G1586, Duzib150G1452, Duzib264G0387, Duzib151G0546, Duzib205G1451, Duzib150G1259, Duzib160G0792

MLK families (6):
Duzib150G0097, Duzib133G1398, Duzib235G0559, Duzib168G1931, Duzib128G1945, Duzib205G0985

Subgroup 25 (7):
Duzib168G1089, Duzib192G0148, Duzib116G0716, Duzib041G0549, Duzib150G0361, Duzib235G0916, Duzib160G0462

Receptor-like (3):
Duzib151G0935, Duzib212G0090, Duzib268G0736

Receptor-like (6):
Duzib150G1053, Duzib187G0922, Duzib138G1615, Duzib168G0103, Duzib168G0903, Duzib150G0828

Receptor-like (13):
Duzib133G0941, Duzib264G0074, Duzib041G0325, Duzib132G0479, Duzib138G1406, Duzib052G0818, Duzib177G0572, Duzib052G0590, Duzib151G0958, Duzib212G0679, Duzib187G0399, Duzib093G0657, Duzib248G0533

Receptor-like (21):
Duzib168G0525 Duzib041G0258 Duzib150G0533 Duzib147G1415 Duzib177G0950 Duzib212G0646 Duzib168G0526 Duzib187G1094 Duzib052G0867 Duzib211G0213 Duzib093G0562 Duzib150G0308 Duzib133G0765 Duzib133G0690 Duzib187G1444 Duzib170G0054 Duzib093G1230 Duzib132G0397 Duzib116G0620 Duzib041G0273 Duzib138G1794

RLCK-VII receptor-like families (73):
Duzib052G1083, Duzib068G0236, Duzib068G0267, Duzib084G0942, Duzib093G0011, Duzib093G0194, Duzib093G0507, Duzib093G1350, Duzib093G1936, Duzib106G0705, Duzib106G0739, Duzib106G1459, Duzib106G1779, Duzib114G0200, Duzib114G0780, Duzib116G0200, Duzib116G0765, Duzib128G0370, Duzib128G0482, Duzib128G0842, Duzib128G1680, Duzib132G0711, Duzib133G0398, Duzib138G0136, Duzib138G0597,
Duzib147G0346, Duzib147G1017, Duzib147G1075, Duzib147G1260, Duzib150G0312, Duzib150G0330, Duzib150G0633, Duzib150G1050, Duzib150G1111, Duzib150G1499, Duzib151G0307, Duzib151G1173, Duzib160G0373, Duzib168G0046, Duzib168G1273, Duzib168G1516, Duzib168G1923, Duzib168G1952, Duzib168G2044, Duzib168G2235, Duzib170G0470, Duzib170G0880, Duzib170G0883, Duzib170G0899, Duzib170G1112,
Duzib170G1148, Duzib187G0403, Duzib187G0803, Duzib187G1553, Duzib187G1683, Duzib187G1694, Duzib187G1965, Duzib192G0718, Duzib192G0746, Duzib205G1327, Duzib205G1478, Duzib212G0150, Duzib235G1010, Duzib248G0089, Duzib248G0182, Duzib248G0714, Duzib248G1157, Duzib251G0015, Duzib251G0429, Duzib251G0667, Duzib264G0814, Duzib268G0772, Duzib268G1082

RLCK-VIII receptor-like families (12):
Duzib093G1876, Duzib106G0176, Duzib128G0353, Duzib133G1283, Duzib138G0547, Duzib151G1006, Duzib168G1096, Duzib170G0240, Duzib211G0095, Duzib212G0004, Duzib212G0710, Duzib268G0925

RLCK-IX receptor-like families (25):
Duzib205G0650, Duzib187G0596, Duzib106G0718, Duzib192G0756, Duzib170G0753, Duzib138G0381, Duzib150G0379, Duzib268G0051, Duzib187G1116, Duzib133G1434, Duzib168G0858, Duzib138G1434, Duzib205G0156, Duzib168G1012, Duzib264G0913, Duzib151G1081, Duzib168G1870, Duzib084G0524, Duzib150G1208, Duzib052G1026, Duzib192G0080, Duzib084G0920, Duzib235G0730, Duzib205G0040, Duzib160G0126

Subgroup 33 (6):
Duzib205G1064, Duzib068G1353, Duzib133G1422, Duzib068G0294, Duzib084G0401, Duzib205G1515

Receptor-like (3):
Duzib150G1643, Duzib168G2308, Duzib235G0311

Receptor-like (6):
Duzib068G1169, Duzib084G0451, Duzib133G0426, Duzib138G1951, Duzib235G1229, Duzib192G0428

Receptor-like (16):
Duzib052G0189, Duzib068G0129, Duzib084G0082, Duzib093G1787, Duzib106G0071, Duzib114G0315, Duzib116G0549, Duzib128G0268, Duzib128G1736, Duzib132G0313, Duzib133G0045, Duzib138G0820, Duzib150G1671, Duzib168G0043, Duzib170G0244, Duzib205G0042

Receptor-like (2):
Duzib068G0901, Duzib205G2075

Receptor-like (5):
Duzib068G0466, Duzib168G0777, Duzib192G0110, Duzib205G0075, Duzib235G1075

Receptor-like (4):
Duzib150G1131, Duzib150G1223, Duzib151G0802, Duzib213G0482

Subgroup 40 (9):
Duzib235G1179, Duzib248G0266, Duzib235G0118, Duzib128G1033, Duzib160G0280, Duzib235G0784, Duzib192G0937, Duzib192G0012, Duzib160G0803

LRR-VI families (18):
Duzib114G0258, Duzib168G2162, Duzib205G1385, Duzib114G0028, Duzib192G0581, Duzib147G0751, Duzib187G1426, Duzib177G0475, Duzib235G0869, Duzib160G0402, Duzib170G0959, Duzib251G0482, Duzib128G0627, Duzib205G1570, Duzib084G0230, Duzib268G1236, Duzib106G1382, Duzib106G0150

Subgroup 42 (15):
Duzib068G0598, Duzib093G0896, Duzib106G1213, Duzib114G0489, Duzib128G1445, Duzib150G1602, Duzib151G0694, Duzib151G0858, Duzib168G0773, Duzib187G1397, Duzib187G1534, Duzib192G0165, Duzib205G0877, Duzib235G1527, Duzib264G1308

LRR-VIII families (30):
Duzib116G0021, Duzib147G0789, Duzib151G1135, Duzib151G1156, Duzib160G0570, Duzib160G0729, Duzib160G0903, Duzib168G1219, Duzib168G1299, Duzib192G0482, Duzib213G0188, Duzib213G0432, Duzib213G0491, Duzib213G0607, Duzib213G0822, Duzib213G0860, Duzib235G0078, Duzib235G0508, Duzib235G0553, Duzib235G0732, Duzib235G0795, Duzib235G0871, Duzib235G1038, Duzib235G1050, Duzib235G1227,
Duzib268G0020, Duzib268G0777, Duzib268G0799, Duzib268G0937, Duzib268G1389

Subgroup 44 (14):
Duzib268G0388, Duzib093G1175, Duzib151G0638, Duzib251G0733, Duzib268G1173, Duzib133G1269, Duzib168G0473, Duzib212G0757, Duzib268G0358, Duzib251G0267, Duzib248G0475, Duzib150G1437, Duzib138G1826, Duzib106G1324

MapMan bin: Protein modification > phosphorylation > TKL protein kinase superfamily
Identifier: 18.4.1
Parent bin: Protein modification > phosphorylation
Child terms with annotated genes: Protein modification > phosphorylation > TKL protein kinase superfamily > protein kinase (LRR-I) (11); Protein modification > phosphorylation > TKL protein kinase superfamily > LRR-X protein kinase families (33); Protein modification > phosphorylation > TKL protein kinase superfamily > protein kinase (LRR-XI) (50); Protein modification > phosphorylation > TKL protein kinase superfamily > protein kinase (LRR-XII) (110); Protein modification > phosphorylation > TKL protein kinase superfamily > LRR-XIII protein kinase families (8); Protein modification > phosphorylation > TKL protein kinase superfamily > protein kinase (LRR-XIV) (5); Protein modification > phosphorylation > TKL protein kinase superfamily > protein kinase (LRR-XV) (8); Protein modification > phosphorylation > TKL protein kinase superfamily > protein kinase (CrlRLK1) (47); Protein modification > phosphorylation > TKL protein kinase superfamily > protein kinase (DUF26) (31); Protein modification > phosphorylation > TKL protein kinase superfamily > protein kinase (Extensin) (9); Protein modification > phosphorylation > TKL protein kinase superfamily > protein kinase (L-lectin) (43); Protein modification > phosphorylation > TKL protein kinase superfamily > protein kinase (LRR-II) (24); Protein modification > phosphorylation > TKL protein kinase superfamily > protein kinase (LRK10-1-like) (8); Protein modification > phosphorylation > TKL protein kinase superfamily > protein kinase (LysM) (23); Protein modification > phosphorylation > TKL protein kinase superfamily > protein kinase (PERK) (15); Protein modification > phosphorylation > TKL protein kinase superfamily > protein kinase (RKF3) (5); Protein modification > phosphorylation > TKL protein kinase superfamily > G-Lectin protein kinase families (75); Protein modification > phosphorylation > TKL protein kinase superfamily > protein kinase (WAK/WAKL) (33); Protein modification > phosphorylation > TKL protein kinase superfamily > protein kinase (Crinkly-like) (12); Protein modification > phosphorylation > TKL protein kinase superfamily > protein kinase (C-Lectin) (1); Protein modification > phosphorylation > TKL protein kinase superfamily > URK kinase families (6); Protein modification > phosphorylation > TKL protein kinase superfamily > protein kinase (LRR-III) (61); Protein modification > phosphorylation > TKL protein kinase superfamily > protein kinase (MAP3K-RAF) (73); Protein modification > phosphorylation > TKL protein kinase superfamily > MLK protein kinase families (6); Protein modification > phosphorylation > TKL protein kinase superfamily > protein kinase (PERK-related) (7); Protein modification > phosphorylation > TKL protein kinase superfamily > receptor-like protein kinase (RLCK-II) (3); Protein modification > phosphorylation > TKL protein kinase superfamily > receptor-like protein kinase (RLCK-IV) (6); Protein modification > phosphorylation > TKL protein kinase superfamily > receptor-like protein kinase (RLCK-V) (13); Protein modification > phosphorylation > TKL protein kinase superfamily > receptor-like protein kinase (RLCK-VI) (21); Protein modification > phosphorylation > TKL protein kinase superfamily > RLCK-VII receptor-like protein kinase families (73); Protein modification > phosphorylation > TKL protein kinase superfamily > RLCK-VIII receptor-like protein kinase families (12); Protein modification > phosphorylation > TKL protein kinase superfamily > RLCK-IX receptor-like protein kinase families (25); Protein modification > phosphorylation > TKL protein kinase superfamily > protein kinase (LRR-IV) (6); Protein modification > phosphorylation > TKL protein kinase superfamily > receptor-like protein kinase (RLCK-X) (3); Protein modification > phosphorylation > TKL protein kinase superfamily > receptor-like protein kinase (RLCK-XI) (6); Protein modification > phosphorylation > TKL protein kinase superfamily > receptor-like protein kinase (RLCK-XII) (16); Protein modification > phosphorylation > TKL protein kinase superfamily > receptor-like protein kinase (RLCK-XIII) (2); Protein modification > phosphorylation > TKL protein kinase superfamily > receptor-like protein kinase (RLCK-XV) (5); Protein modification > phosphorylation > TKL protein kinase superfamily > receptor-like protein kinase (RLCK-Os) (4); Protein modification > phosphorylation > TKL protein kinase superfamily > protein kinase (LRR-V) (9); Protein modification > phosphorylation > TKL protein kinase superfamily > LRR-VI protein kinase families (18); Protein modification > phosphorylation > TKL protein kinase superfamily > protein kinase (LRR-VII) (15); Protein modification > phosphorylation > TKL protein kinase superfamily > LRR-VIII protein kinase families (30); Protein modification > phosphorylation > TKL protein kinase superfamily > protein kinase (LRR-IX) (14)
